# Nonribosomal peptide structures - Phreatobacter stygius
KEGG pathway pstg01054
Organism: Phreatobacter stygius (Prokaryotes > Bacteria > Alphaproteobacteria > Phreatobacter)
The steps and any description are KEGG's general ones. This genome's genes are matched to them by orthology.
Class: Metabolism > Metabolism of terpenoids and polyketides

Genes
- E8M01_11160: amino acid racemase [K01779; EC 5.1.1.13]
